A KEGG organism pathway
Organism: Nocardioides anomalus (Prokaryotes > Bacteria > Actinomycetota > Nocardioides)
The steps and any description are KEGG's general ones. This genome's genes are matched to them by orthology.
Only part of this genome's gene assignments is listed here.

Interactions and regulation (reference wiring, genes placed by orthology)
- Key: -> activation, -| inhibition, => induced expression, =| repressed expression, --- binding, -+- dissociation, ..> indirect effect, -/- lost interaction, ... state change.
- Orthophosphate is linked to G5V58_00925 [phoR] group (G5V58_00925 [phoR], G5V58_06395 [phoR], G5V58_08135 [phoR], G5V58_19550 [phoR]) (relation type not given)
- Orthophosphate is linked to G5V58_18920 [senX3] (relation type not given)
- Potassium cation -> G5V58_13710 [kdpD]

Genes
- G5V58_14800: NADP-dependent malic enzyme [K00027; EC 1.1.1.38]
- G5V58_23105: NAD-dependent malic enzyme [K00027; EC 1.1.1.38]
- G5V58_05285: cytochrome ubiquinol oxidase subunit I [K00425; EC 7.1.1.7]
- cydB (G5V58_05290): cytochrome d ubiquinol oxidase subunit II [K00426; EC 7.1.1.7]
- G5V58_04555: acetyl-CoA C-acetyltransferase [K00626; EC 2.3.1.9]
- G5V58_09175: acetyl-CoA C-acetyltransferase [K00626; EC 2.3.1.9]
- G5V58_09840: acetyl-CoA C-acetyltransferase [K00626; EC 2.3.1.9]
- G5V58_09910: steroid 3-ketoacyl-CoA thiolase [K00626; EC 2.3.1.9]
- G5V58_09980: thiolase domain-containing protein [K00626; EC 2.3.1.9]
- G5V58_14335: acetyl-CoA C-acetyltransferase [K00626; EC 2.3.1.9]
- G5V58_19080: acetyl-CoA C-acyltransferase [K00626; EC 2.3.1.9]
- G5V58_22090: acetyl-CoA C-acetyltransferase [K00626; EC 2.3.1.9]
- G5V58_05785: [protein-PII] uridylyltransferase [K00990; EC 2.7.7.59]
- phoA (G5V58_21470): alkaline phosphatase [K01077; EC 3.1.3.1]
- G5V58_17265: alkaline phosphatase [K01113; EC 3.1.3.1]
- G5V58_02545: glycoside hydrolase family 6 protein [K01179; EC 3.2.1.4]
- G5V58_04505: glycoside hydrolase family 6 protein [K01179; EC 3.2.1.4]
- G5V58_23985: glycoside hydrolase family 6 protein [K01179; EC 3.2.1.4]
- kdpA (G5V58_13695): potassium-transporting ATPase potassium-binding subunit [K01546]
- kdpB (G5V58_13700): potassium-transporting ATPase subunit KdpB [K01547; EC 7.2.2.6]
- G5V58_24330: CoA ester lyase [K01644; EC 4.1.3.34]
- G5V58_10610: glutamine synthetase [K01915; EC 6.3.1.2]
- glnA (G5V58_13630): type I glutamate--ammonia ligase [K01915; EC 6.3.1.2]
- glnA (G5V58_13825): type I glutamate--ammonia ligase [K01915; EC 6.3.1.2]
- G5V58_10330: heme A synthase [K02259; EC 1.17.99.9]
- cpaB (G5V58_06900): pilus assembly protein CpaB [K02279]
- G5V58_03065: CpaF family protein [K02283; EC 7.4.2.8]
- G5V58_06890: CpaF family protein [K02283; EC 7.4.2.8]
- G5V58_20860: TadA family conjugal transfer-associated ATPase [K02283; EC 7.4.2.8]
- dnaA (G5V58_22890): chromosomal replication initiator protein [K02313]
- G5V58_06540: flagellin [K02406]
- G5V58_03080: hypothetical protein [K02651]
- G5V58_07340: response regulator transcription factor [K03413]
- csrA (G5V58_06570): carbon storage regulator [K03563]
- uraH (G5V58_13155): hydroxyisourate hydrolase [K07127; EC 3.5.2.17]
- G5V58_05515: M15 family metallopeptidase [K07260; EC 3.4.17.14]
- G5V58_00925: hypothetical protein [K07636; EC 2.7.13.3]
- G5V58_06395: PAS domain-containing protein [K07636; EC 2.7.13.3]
- G5V58_08135: hypothetical protein [K07636; EC 2.7.13.3]
- G5V58_19550: PAS domain S-box protein [K07636; EC 2.7.13.3]
- G5V58_13710: sensor histidine kinase KdpD [K07646; EC 2.7.13.3]
- G5V58_23640: HAMP domain-containing histidine kinase [K07653; EC 2.7.13.3]
- G5V58_06740: HAMP domain-containing histidine kinase [K07654; EC 2.7.13.3]
- G5V58_15695: HAMP domain-containing histidine kinase [K07654; EC 2.7.13.3]
- G5V58_18920: two-component sensor histidine kinase [K07768; EC 2.7.13.3]
- G5V58_00990: sensor histidine kinase [K07778; EC 2.7.13.3]
- G5V58_08775: sensor histidine kinase [K07778; EC 2.7.13.3]
- G5V58_22155: M15 family metallopeptidase [K08641; EC 3.4.13.22]
- G5V58_19780: SpoIIE family protein phosphatase [K11354; EC 2.7.13.3]
- G5V58_05835: VanW family protein [K18346]

Name of this pathway: Two-component system - Nocardioides anomalus
KEGG pathway nano02020
Class: Environmental Information Processing > Signal transduction
